Organism: Pestalotiopsis fici W106-1. Proteins placed by automatic annotation (unreviewed entries).

Other members. Genes: PFICI_02655 (W3XF08)

Pathway: iron-sulfur cluster biosynthesis (cofactor biosynthesis) in Pestalotiopsis fici W106-1.
